Organism: Marchantia polymorpha
Source: MapMan bin assignment (PLAZA 5.0)

Component KAE1 (1):
Mapoly0054s0003

Component BUD32 (1):
Mapoly0133s0052

Component CGI121 (1):
Mapoly0083s0082

Component PCC1 (1):
Mapoly0129s0038

MapMan bin: RNA processing > RNA modification > N6-threonylcarbamoylation > KEOPS/EKC threonylcarbamoyl-AMP synthase complex
Identifier: 16.5.2.2
Parent bin: RNA processing > RNA modification > N6-threonylcarbamoylation
Child terms with annotated genes: RNA processing > RNA modification > N6-threonylcarbamoylation > KEOPS/EKC threonylcarbamoyl-AMP synthase complex > component KAE1 (1); RNA processing > RNA modification > N6-threonylcarbamoylation > KEOPS/EKC threonylcarbamoyl-AMP synthase complex > component BUD32 (1); RNA processing > RNA modification > N6-threonylcarbamoylation > KEOPS/EKC threonylcarbamoyl-AMP synthase complex > component CGI121 (1); RNA processing > RNA modification > N6-threonylcarbamoylation > KEOPS/EKC threonylcarbamoyl-AMP synthase complex > component PCC1 (1)
